Pathway: beta-Lactam resistance - Candidatus Hamiltonella defensa (Acyrthosiphon pisum)
KEGG pathway hde01501
Organism: Candidatus Hamiltonella defensa (Acyrthosiphon pisum) (Prokaryotes > Bacteria > Enterobacteria > Williamhamiltonella)
The steps and any description are KEGG's general ones. This genome's genes are matched to them by orthology.
Class: Human Diseases > Drug resistance: antimicrobial

Interactions and regulation (reference wiring, genes placed by orthology):
- Key: -> activation, -| inhibition, => induced expression, =| repressed expression, --- binding, -+- dissociation, ..> indirect effect, -/- lost interaction, ... state change.
- ompN -> beta-Lactam antibiotics
- beta-Lactam antibiotics -| mrdA; ftsI; the complex of HDEF_1624 [acrB] + HDEF_1623 [acrA] + tolC
- HDEF_1020 [penP] -| beta-Lactam antibiotics

Genes:
- ompN (HDEF_2275): outer membrane pore protein N, non-specific [K09476]
- HDEF_1020: beta-lactamase [K17836; EC 3.5.2.6]
- HDEF_1623: multidrug efflux pump, membrane fusion (MFP/HlyD) family [K03585]
- HDEF_1624: multidrug efflux pump [K18138]
- tolC (HDEF_0321): outer membrane channel [K12340]
- mrdA (HDEF_0672): cell elongation-specific transpeptidase of penicillin-binding protein 2 (peptidoglycan synthetase) [K05515; EC 3.4.16.4]
- ftsI (HDEF_1789): division-specific transpeptidase, penicillin-binding protein 3 [K03587; EC 3.4.16.4]
